A KEGG organism pathway
Organism: Sorex fumeus (smoky shrew) (Eukaryotes > Animals > Mammals > Eulipotyphla)
Genes are placed on KEGG's reference pathway by orthology. The organism may not use every step.

Interactions and regulation (reference wiring, genes placed by orthology)
- L-Glutamate is linked to GRM1/GRM5, GRM2 group (GRM2, GRM3, GRM4, GRM6, GRM7, GRM8), GRIN3A group (GRIN3A, GRIN3B, GRIN1, GRIN2A, GRIN2B, GRIN2C, GRIN2D), GRIA1 group (GRIA1, GRIA2, GRIA3, GRIA4), GRIK1 group (GRIK1, GRIK2, GRIK3, GRIK4, GRIK5) and SLC1A1 group (SLC1A1, SLC1A2, SLC1A3, SLC1A6, SLC1A7) (relation type not given).
- GRM1/GRM5 activates 130027969 [GNAQ] and 130017394 [GNAS]/130017428 [GNAS].
- 130027969 [GNAQ] activates PLCB1 group (PLCB1, PLCB4, PLCB3, PLCB2).
- PLCB1 group is linked to PRKCA/PRKCB/PRKCG via Diacylglycerol.
- 130017394 [GNAS]/130017428 [GNAS] activates ADCY2 group (ADCY2, ADCY3, ADCY5, ADCY6, ADCY7, ADCY8, ADCY9, ADCY4, 130017598 [ADCY1]).
- ADCY2 group is linked to PRKACA/PRKACB via 3',5'-Cyclic AMP.
- GRM2 group activates GNB5 group (GNB5, GNAI1, GNAI2, GNAI3, GNAO1, GNB1, GNB2, GNB3, GNG3, GNG4, GNG5, GNG7, GNG10, GNG11, GNGT1, GNGT2, GNG2, GNG12, GNG14, GNG8, 130019771 [GNG11], 130018300 [GNB4]).
- GNB5 group inhibits ADCY2 group.
- Calcium cation/Sodium cation is linked to GRIN3A group (relation type not given).
- Sodium cation is linked to GRIA1 group (relation type not given).
- L-Adrenaline/L-Noradrenaline is linked to ADRA1D/ADRA1B/ADRA1A, ADRB1/ADRB2, ADRA2A/ADRA2B/ADRA2C and SLC6A2 (relation type not given).
- ADRA1D/ADRA1B/ADRA1A activates GNA11/130027969 [GNAQ].
- GNA11/130027969 [GNAQ] activates PLCB1 group.
- ADRA2A/ADRA2B/ADRA2C activates GNB5 group.
- ADRB1/ADRB2 activates 130017394 [GNAS]/130017428 [GNAS].
- L-Adrenaline/L-Noradrenaline is linked to SLC18A1/SLC18A2 (relation type not given).
- Sodium cation/Calcium cation is linked to GRIK1 group (relation type not given).
- L-Glutamate is linked to SLC17A8/SLC17A6/SLC17A7 (relation type not given).
- Histamine is linked to HRH1, HRH2 and HRH3 (relation type not given).
- HRH3 activates GNB5 group.
- HRH2 activates 130017394 [GNAS]/130017428 [GNAS].
- HRH1 activates GNA11/130027969 [GNAQ].
- Histamine is linked to SLC18A1/SLC18A2 (relation type not given).
- 4-Aminobutanoate is linked to GABBR2/GABBR1, GABRA2 group (GABRA2, GABRA4, GABRA5, GABRA1, GABRA6, GABRB1, GABRB3, GABRB2, GABRD, GABRE, GABRG1, GABRG3, GABRG2, GABRP, 130016642 [GABRA]) and SLC6A1 group (SLC6A1, SLC6A11, SLC6A12, SLC6A13) (relation type not given).
- GABBR2/GABBR1 activates GNB5 group.
- Glycine is linked to GLRA1/GLRB/GLRA3 and SLC6A9/SLC6A5 (relation type not given).
- Cl- is linked to GLRA1/GLRB/GLRA3 (relation type not given).
- 4-Aminobutanoate is linked to SLC32A1 (relation type not given).
- ATP/ADP/UTP is linked to P2RY1/P2RY2/P2RY4 (relation type not given).
- P2RY1/P2RY2/P2RY4 activates GNA11/130027969 [GNAQ].
- Acetylcholine is linked to CHRM1/CHRM3/CHRM5, CHRM2/CHRM4 and CHRNA3 group (CHRNA3, CHRNA4, CHRNB2, CHRNB4, CHRNA6, 130032841 [CHRNA7]) (relation type not given).
- CHRM2/CHRM4 activates GNB5 group.
- CHRM1/CHRM3/CHRM5 activates GNA11/130027969 [GNAQ].
- Glycine is linked to SLC32A1 (relation type not given).
- ADP/UDP-glucose is linked to P2RY13/P2RY12 (relation type not given).
- P2RY13/P2RY12 activates GNB5 group.
- ATP is linked to P2RX2 group (P2RX2, P2RX3, P2RX4, P2RX5, P2RX6) (relation type not given).
- ATP is linked to ADORA1/ADORA3 (relation type not given).
- ADORA1/ADORA3 activates 130017394 [GNAS]/130017428 [GNAS].
- Adenosine is linked to ADORA2A/ADORA2B (relation type not given).
- ADORA2A/ADORA2B activates GNB5 group.
- Sodium cation/Calcium cation is linked to P2RX2 group (relation type not given).
- ACHE is linked to CHAT via Choline.
- CHAT is linked to SLC18A3 via Acetylcholine.
- Sodium cation/Calcium cation is linked to CHRNA3 group (relation type not given).
- POMC activates MC3R/MC4R.
- MC3R/MC4R activates 130017394 [GNAS]/130017428 [GNAS].
- Dopamine is linked to DRD1, DRD5, DRD2/DRD3/DRD4 and SLC6A3 (relation type not given).
- DRD1 activates 130027969 [GNAQ].
- DRD2/DRD3/DRD4 activates GNB5 group.
- GNB5 group inhibits ADCY5.
- DRD5 activates GNAL/130017394 [GNAS]/130017428 [GNAS].
- GNAL/130017394 [GNAS]/130017428 [GNAS] activates ADCY5.
- ADCY5 is linked to PRKACA/PRKACB via 3',5'-Cyclic AMP.
- Dopamine is linked to SLC18A1/SLC18A2 (relation type not given).
- AGRP inhibits MC3R/MC4R.
- POMC activates OGFR group (OGFR, OGFRL1, OPRD1, OPRK1, OPRL1, OPRM1).
- OGFR group activates GNB5 group.
- PDYN activates OGFR group.
- TAC4/TAC1 activates TACR1.
- TACR1 activates GNA11/130027969 [GNAQ].
- Serotonin is linked to HTR2A/HTR2B/HTR2C, HTR4/HTR6/HTR7, HTR1B group (HTR1B, HTR1A, HTR1D, HTR1E, HTR1F, HTR5A, 130026819 [HTR5]), HTR3A/HTR3B/130030595 [HTR3] and SLC6A4 (relation type not given).
- HTR1B group activates GNB5 group.
- HTR4/HTR6/HTR7 activates 130017394 [GNAS]/130017428 [GNAS].
- HTR2A/HTR2B/HTR2C activates GNA11/130027969 [GNAQ].
- TAC1 activates TACR2.
- TACR2 activates GNA11/130027969 [GNAQ].
- TAC3 activates TACR3.
- TACR3 activates GNA11/130027969 [GNAQ].
- Sodium cation is linked to HTR3A/HTR3B/130030595 [HTR3] (relation type not given).
- Serotonin is linked to SLC18A1/SLC18A2 (relation type not given).

Genes
- CHAT (130038624): (RefSeq) choline O-acetyltransferase [K00623; EC 2.3.1.6]
- ACHE (130036437): (RefSeq) acetylcholinesterase [K01049; EC 3.1.1.7]
- PRKCA (130035553): (RefSeq) protein kinase C alpha type [K02677; EC 2.7.11.13]
- CHRM1 (130039787): muscarinic acetylcholine receptor M1 [K04129]
- CHRM2 (130032442): muscarinic acetylcholine receptor M2 [K04130]
- CHRM3 (130022909): muscarinic acetylcholine receptor M3 [K04131]
- CHRM4 (130016682): muscarinic acetylcholine receptor M4 [K04132]
- CHRM5 (130041929): muscarinic acetylcholine receptor M5 [K04133]
- ADRA1A (130028256): adrenergic receptor alpha-1A [K04135]
- ADRA1B (130041062): adrenergic receptor alpha-1B [K04136]
- ADRA1D (130030072): adrenergic receptor alpha-1D [K04137]
- ADRA2A (130029568): adrenergic receptor alpha-2A [K04138]
- ADRA2B (130031382): adrenergic receptor alpha-2B [K04139]
- ADRA2C (130040794): adrenergic receptor alpha-2C [K04140]
- ADRB1 (130029655): adrenergic receptor beta-1 [K04141]
- ADRB2 (130032880): adrenergic receptor beta-2 [K04142]
- DRD1 (130021512): D(1A) dopamine receptor [K04144]
- DRD2 (130016873): D(2) dopamine receptor isoform X1 [K04145]
- DRD3 (130018626): dopamine receptor D3 [K04146]
- DRD4 (130039727): dopamine receptor D4 [K04147]
- HRH1 (130037437): histamine receptor H1 [K04149]
- HRH2 (130022300): histamine receptor H2 [K04150]
- HRH3 (130017375): histamine receptor H3 [K04151]
- HTR1B (130019281): 5-hydroxytryptamine receptor 1 [K04153]
- HTR1A (130021368): 5-hydroxytryptamine receptor 1 [K04153]
- HTR1D (130031702): 5-hydroxytryptamine receptor 1 [K04153]
- HTR1E (130033506): 5-hydroxytryptamine receptor 1 [K04153]
- HTR1F (130043159): 5-hydroxytryptamine receptor 1 [K04153]
- HTR2A (130019176): 5-hydroxytryptamine receptor 2 [K04157]
- HTR2B (130029760): 5-hydroxytryptamine receptor 2 [K04157]
- HTR2C (130034085): 5-hydroxytryptamine receptor 2 [K04157]
- HTR4 (130032866): 5-hydroxytryptamine receptor 4 [K04160]
- 130026819: 5-hydroxytryptamine receptor 5 [K04161]
- HTR5A (130042669): 5-hydroxytryptamine receptor 5 [K04161]
- HTR6 (130031461): 5-hydroxytryptamine receptor 6 [K04162]
- HTR7 (130038563): 5-hydroxytryptamine receptor 7 [K04163]
- MC3R (130016728): melanocortin 3 receptor [K04201]
- MC4R (130016292): melanocortin 4 receptor [K04202]
- OPRD1 (130031800): delta-type opioid receptor [K04213]
- OPRK1 (130020026): kappa-type opioid receptor [K04214]
- OPRM1 (130034380): mu-type opioid receptor [K04215]
- OPRL1 (130017362): nociceptin receptor [K04216]
- TACR1 (130024132): tachykinin receptor 1 [K04222]
- TACR2 (130022609): tachykinin receptor 2 [K04223]
- TACR3 (130023705): tachykinin receptor 3 [K04224]
- ADORA1 (130019990): adenosine receptor A1 [K04265]
- ADORA2A (130029772): adenosine receptor A2a [K04266]
- ADORA2B (130043441): adenosine receptor A2b [K04267]
- ADORA3 (130046094): adenosine receptor A3 [K04268]
- P2RY2 (130025103): P2Y purinoceptor 2 [K04269]
- P2RY1 (130023547): P2Y purinoceptor 1 [K04270]
- P2RY4 (130038227): P2Y purinoceptor 4 [K04271]
- P2RY12 (130030190): P2Y purinoceptor 12 [K04298]
- PRKACA (130028691): cAMP-dependent protein kinase catalytic subunit alpha [K04345; EC 2.7.11.11]
- PRKACB (130032069): cAMP-dependent protein kinase catalytic subunit beta isoform X1 [K04345; EC 2.7.11.11]
- GNG12 (130020314): guanine nucleotide-binding protein G(I)/G(S)/G(O) subunit gamma-12 [K04347]
- GNG14 (130028776): putative guanine nucleotide-binding protein G(I)/G(S)/G(O) subunit gamma-14 [K04347]
- GNAO1 (130043923): guanine nucleotide-binding protein G(o) subunit alpha isoform X1 [K04534]
- GNB1 (130036575): guanine nucleotide-binding protein G(I)/G(S)/G(T) subunit beta-1 [K04536]
- GNB2 (130036507): guanine nucleotide-binding protein G(I)/G(S)/G(T) subunit beta-2 [K04537]
- 130018300: guanine nucleotide-binding protein subunit beta-4 [K04538]
- GNB5 (130024717): guanine nucleotide-binding protein subunit beta-5 [K04539]
- GNG3 (130039770): guanine nucleotide-binding protein G(I)/G(S)/G(O) subunit gamma-3 [K04540]
- GNG4 (130022928): guanine nucleotide-binding protein G(I)/G(S)/G(O) subunit gamma-4 [K04541]
- GNG5 (130031638): guanine nucleotide-binding protein G(I)/G(S)/G(O) subunit gamma-5 [K04542]
- GNG7 (130022460): guanine nucleotide-binding protein G(I)/G(S)/G(O) subunit gamma-7 [K04543]
- GNG8 (130044369): guanine nucleotide-binding protein G(I)/G(S)/G(O) subunit gamma-8 [K04544]
- GNG10 (130026468): guanine nucleotide-binding protein G(I)/G(S)/G(O) subunit gamma-10 [K04545]
- 130019771: guanine nucleotide-binding protein G(I)\/G(S)\/G(O) subunit gamma-11-like [K04546]
- GNG11 (130027581): guanine nucleotide-binding protein G(I)/G(S)/G(O) subunit gamma-11 [K04546]
- GNGT1 (130027678): guanine nucleotide-binding protein G(T) subunit gamma-T1 [K04548]
- GNGT2 (130035963): guanine nucleotide-binding protein G(I)/G(S)/G(O) subunit gamma-T2 [K04549]
- GRM1 (130034562): metabotropic glutamate receptor 1 [K04603]
- GRM5 (130023943): metabotropic glutamate receptor 5 [K04604]
- GRM2 (130037330): metabotropic glutamate receptor 2 [K04605]
- GRM3 (130027383): metabotropic glutamate receptor 3 [K04606]
- GRM4 (130040093): metabotropic glutamate receptor 4 [K04607]
- GRM6 (130024581): metabotropic glutamate receptor 6 [K04608]
- GRM7 (130037302): metabotropic glutamate receptor 7 [K04609]
- GRM8 (130027536): metabotropic glutamate receptor 8 [K04610]
- GABBR2 (130026374): gamma-aminobutyric acid type B receptor [K04615]
- GABBR1 (130035283): gamma-aminobutyric acid type B receptor [K04615]
- GNAI1 (130027449): guanine nucleotide-binding protein G(i) subunit alpha-1 [K04630]
- GNAI2 (130037632): guanine nucleotide-binding protein G(i) subunit alpha-2 [K04630]
- GNAI3 (130046184): guanine nucleotide-binding protein G(i) subunit alpha-3 [K04630]
- 130017394: guanine nucleotide-binding protein G(s) subunit alpha isoform X1 [K04632]
- 130017428: neuroendocrine secretory protein 55-like [K04632]
- GNAL (130045161): (RefSeq) guanine nucleotide-binding protein G(olf) subunit alpha isoform X1 [K04633]
- 130027969: guanine nucleotide-binding protein G(q) subunit alpha [K04634]
- GNA11 (130022142): (RefSeq) guanine nucleotide-binding protein subunit alpha-11 [K04635]
- CHRNA3 (130036858): nicotinic acetylcholine receptor alpha-3 [K04805]
- CHRNA4 (130017387): nicotinic acetylcholine receptor alpha-4 [K04806]
- CHRNA6 (130026128): nicotinic acetylcholine receptor alpha-6 [K04808]
- 130032841: nicotinic acetylcholine receptor alpha-7 [K04809]
- CHRNB2 (130032066): nicotinic acetylcholine receptor beta-2 [K04813]
- CHRNB4 (130036857): nicotinic acetylcholine receptor beta-4 [K04815]
- HTR3A (130016841): 5-hydroxytryptamine receptor 3A [K04819]
- HTR3B (130016842): 5-hydroxytryptamine receptor 3B [K04819]
- 130030595: 5-hydroxytryptamine receptor 3C-like [K04819]
- SLC6A1 (130037711): solute carrier family 6 (neurotransmitter transporter, GABA) member 1 [K05034]
- SLC6A2 (130044117): solute carrier family 6 (neurotransmitter transporter, noradrenalin) member 2 [K05035]
- SLC6A3 (130042909): sodium-dependent dopamine transporter [K05036]
- SLC6A4 (130035574): solute carrier family 6 (neurotransmitter transporter, serotonin) member 4 [K05037]
- SLC6A9 (130039103): solute carrier family 6 (neurotransmitter transporter, glycine) member 5/9 [K05038]
- SLC6A5 (130043515): solute carrier family 6 (neurotransmitter transporter, glycine) member 5/9 [K05038]
- SLC6A11 (130037710): solute carrier family 6 (neurotransmitter transporter, GABA) member 11 [K05044]
- SLC6A12 (130027188): solute carrier family 6 (neurotransmitter transporter, betaine/GABA) member 12 [K05045]
- SLC6A13 (130027190): solute carrier family 6 (neurotransmitter transporter, GABA) member 13 [K05046]
- 130016642: gamma-aminobutyric acid receptor subunit alpha [K05175]
- GABRA2 (130020528): gamma-aminobutyric acid receptor subunit alpha [K05175]
- GABRA4 (130020643): gamma-aminobutyric acid receptor subunit alpha [K05175]
- GABRA5 (130032784): gamma-aminobutyric acid receptor subunit alpha [K05175]
- GABRA1 (130041057): gamma-aminobutyric acid receptor subunit alpha [K05175]
- GABRA6 (130041074): gamma-aminobutyric acid receptor subunit alpha [K05175]
- GABRB1 (130020661): gamma-aminobutyric acid receptor subunit beta [K05181]
- GABRB3 (130032722): gamma-aminobutyric acid receptor subunit beta [K05181]
- GABRB2 (130041059): gamma-aminobutyric acid receptor subunit beta [K05181]
- GABRD (130036570): gamma-aminobutyric acid receptor subunit delta [K05184]
- GABRE (130038391): gamma-aminobutyric acid receptor subunit epsilon [K05185]
- GABRG1 (130020652): gamma-aminobutyric acid receptor subunit gamma [K05186]
- GABRG3 (130032783): gamma-aminobutyric acid receptor subunit gamma [K05186]
- GABRG2 (130041056): gamma-aminobutyric acid receptor subunit gamma [K05186]
- GABRP (130041078): gamma-aminobutyric acid receptor subunit pi [K05189]
- GLRA1 (130021513): (RefSeq) glycine receptor subunit alpha-1 [K05193]
- GLRA3 (130023646): glycine receptor alpha-3 [K05195]
- GLRB (130028190): (RefSeq) glycine receptor subunit beta [K05196]
- GRIA1 (130021500): glutamate receptor 1 [K05197]
- GRIA2 (130028418): glutamate receptor 2 [K05198]
- GRIA3 (130034274): glutamate receptor 3 [K05199]
- GRIA4 (130024450): glutamate receptor 4 [K05200]
- GRIK1 (130018501): glutamate receptor, ionotropic kainate 1 [K05201]
- GRIK2 (130033343): glutamate receptor, ionotropic kainate 2 [K05202]
- GRIK3 (130031646): glutamate receptor, ionotropic kainate 3 [K05203]
- GRIK4 (130017491): glutamate receptor, ionotropic kainate 4 [K05204]
- GRIK5 (130044158): glutamate receptor, ionotropic kainate 5 [K05205]
- GRIN1 (130040871): glutamate receptor ionotropic, NMDA 1 isoform X1 [K05208]
- GRIN2A (130016670): glutamate receptor ionotropic, NMDA 2A [K05209]
- GRIN2B (130024986): glutamate receptor ionotropic, NMDA 2B isoform X1 [K05210]
- GRIN2C (130045490): glutamate receptor ionotropic, NMDA 2C [K05211]
- GRIN2D (130044417): LOW QUALITY PROTEIN: glutamate receptor ionotropic, NMDA 2D [K05212]
- GRIN3A (130026301): glutamate receptor ionotropic, NMDA 3A [K05213]
- GRIN3B (130022232): glutamate receptor ionotropic, NMDA 3B [K05214]
- P2RX2 (130024779): P2X purinoceptor 2 [K05216]
- P2RX3 (130040855): P2X purinoceptor 3 [K05217]
- P2RX4 (130016429): P2X purinoceptor 4 [K05218]
- P2RX5 (130035605): P2X purinoceptor 5 [K05219]
- P2RX6 (130029684): P2X purinoceptor 6 [K05221]
- POMC (130035796): proopiomelanocortin [K05228]
- AGRP (130043537): agouti related protein [K05231]
- TAC1 (130027448): tachykinin 1 [K05239]
- TAC3 (130026878): tachykinin 3 [K05240]
- TAC4 (130035063): tachykinin 4 [K05241]
- SLC1A1 (130016211): excitatory amino acid transporter 3 [K05612]
- SLC1A2 (130043681): solute carrier family 1 (glial high affinity glutamate transporter), member 2 [K05613]
- SLC1A3 (130021324): solute carrier family 1 (glial high affinity glutamate transporter), member 3 [K05614]
- SLC1A6 (130028631): solute carrier family 1 (high affinity glutamate/aspartate transporter), member 6 [K05617]
- SLC1A7 (130031090): solute carrier family 1 (glutamate transporter), member 7 [K05618]
- DRD5 (130040704): dopamine receptor D5 [K05840]
- PLCB1 (130030026): (RefSeq) 1-phosphatidylinositol 4,5-bisphosphate phosphodiesterase beta-1 isoform X1 [K05858; EC 3.1.4.11]
- PLCB4 (130030099): (RefSeq) 1-phosphatidylinositol 4,5-bisphosphate phosphodiesterase beta-4 isoform X1 [K05858; EC 3.1.4.11]
- PLCB3 (130039789): (RefSeq) 1-phosphatidylinositol 4,5-bisphosphate phosphodiesterase beta-3 [K05858; EC 3.1.4.11]
- PLCB2 (130041441): (RefSeq) 1-phosphatidylinositol 4,5-bisphosphate phosphodiesterase beta-2 [K05858; EC 3.1.4.11]
- GNB3 (130016161): guanine nucleotide-binding protein G(I)/G(S)/G(T) subunit beta-3 [K07825]
- GNG2 (130041799): guanine nucleotide-binding protein G(I)/G(S)/G(O) subunit gamma-2 [K07826]
- 130017598: adenylate cyclase type 1 [K08041; EC 4.6.1.1]
- ADCY2 (130018356): (RefSeq) adenylate cyclase type 2 [K08042; EC 4.6.1.1]
- ADCY3 (130031339): (RefSeq) adenylate cyclase type 3 [K08043; EC 4.6.1.1]
- ADCY4 (130041522): (RefSeq) adenylate cyclase type 4 [K08044; EC 4.6.1.1]
- ADCY5 (130034999): adenylate cyclase type 5 [K08045; EC 4.6.1.1]
- ADCY6 (130029208): (RefSeq) adenylate cyclase type 6 isoform X1 [K08046; EC 4.6.1.1]
- ADCY7 (130043807): (RefSeq) adenylate cyclase type 7 isoform X1 [K08047; EC 4.6.1.1]
- ADCY8 (130037605): (RefSeq) adenylate cyclase type 8 isoform X1 [K08048; EC 4.6.1.1]
- ADCY9 (130042783): (RefSeq) adenylate cyclase type 9 [K08049; EC 4.6.1.1]
- SLC18A1 (130028381): chromaffin granule amine transporter isoform X1 [K08155]
- SLC18A2 (130029929): synaptic vesicular amine transporter [K08155]
- P2RY13 (130030193): P2Y purinoceptor 13 [K08388]
- SLC17A8 (130026598): MFS transporter, ACS family, solute carrier family 17 (sodium-dependent inorganic phosphate cotransporter), member 6/7/8 [K12302]
- SLC17A6 (130039336): MFS transporter, ACS family, solute carrier family 17 (sodium-dependent inorganic phosphate cotransporter), member 6/7/8 [K12302]
- SLC17A7 (130043502): MFS transporter, ACS family, solute carrier family 17 (sodium-dependent inorganic phosphate cotransporter), member 6/7/8 [K12302]
- SLC5A7 (130035933): solute carrier family 5 (high affinity choline transporter), member 7 [K14387]
- SLC18A3 (130038625): MFS transporter, DHA1 family, solute carrier family 18 (vesicular acetylcholine transporter), member A3 [K14636]
- SLC32A1 (130030570): solute carrier family 32 (vesicular inhibitory amino acid transporter) [K15015]
- PDYN (130030475): proenkephalin-B [K15840]
- PRKCB (130045897): (RefSeq) protein kinase C beta type isoform X1 [K19662; EC 2.7.11.13]
- PRKCG (130043464): (RefSeq) protein kinase C gamma type [K19663; EC 2.7.11.13]
- OGFR (130017402): opioid growth factor receptor [K27951]
- OGFRL1 (130019167): opioid growth factor receptor [K27951]

This pathway is Neuroactive ligand signaling - Sorex fumeus (smoky shrew).
KEGG pathway sfum04082
Class: Environmental Information Processing > Signaling molecules and interaction

Neuroactive ligand signaling is a process where receptors and ligands on the cell membrane initiate intracellular signaling pathways. It plays a crucial role in the development of various brain disorders.
